Isomerases: racemases and epimerases (EC 5.1) in the metabolic network bigg_iIT341 of Helicobacter pylori (strain ATCC 700392 / 26695) (Campylobacter pylori)

- Glutamate racemase (GLUR): D-glutamate <=> L-glutamate [cytoplasm]. Genes: HP0549. EC 5.1.1.3
- Ribulose 5-phosphate 3-epimerase (RPE): D-ribulose 5-phosphate <=> D-xylulose 5-phosphate [cytoplasm]. Genes: HP1386. EC 5.1.3.1
- ADP-D-glycero-D-manno-heptose epimerase (AGMHE): ADP-D-glycero-beta-D-manno-heptose => ADP-L-glycero-beta-D-manno-heptose [cytoplasm]. Genes: HP0859. EC 5.1.3.20
- Lactate racemase (LacR): (R)-lactate <=> (S)-lactate [cytoplasm]. EC 5.1.2.1
- UDPglucose 4-epimerase (UDPG4E): UDP-alpha-D-galactose <=> UDP-alpha-D-glucose [cytoplasm]. Genes: HP0360. EC 5.1.3.2
- Alanine racemase (ALAR): D-alanine <=> L-alanine [cytoplasm]. Genes: HP0941. EC 5.1.1.1
- Diaminopimelate epimerase (DAPE): meso-2,6-diaminopimelate <=> (2S,6S)-2,6-diaminopimelate [cytoplasm]. Genes: HP_0566. EC 5.1.1.7
